Pathway: ECM-receptor interaction - Crotalus tigris (Tiger rattlesnake)
KEGG pathway ctig04512
Organism: Crotalus tigris (Tiger rattlesnake) (Eukaryotes > Animals > Reptiles > Squamata)
Projected from a reference pathway through KEGG orthologs, so not all of it need apply to this organism.
Class: Environmental Information Processing > Signaling molecules and interaction

The extracellular matrix (ECM) consists of a complex mixture of structural and functional macromolecules and serves an important role in tissue and organ morphogenesis and in the maintenance of cell and tissue structure and function. Specific interactions between cells and the ECM are mediated by transmembrane molecules, mainly integrins and perhaps also proteoglycans, CD36, or other cell-surface-associated components. These interactions lead to a direct or indirect control of cellular activities such as adhesion, migration, differentiation, proliferation, and apoptosis. In addition, integrins function as mechanoreceptors and provide a force-transmitting physical link between the ECM and the cytoskeleton. Integrins are a family of glycosylated, heterodimeric transmembrane adhesion receptors that consist of noncovalently bound alpha- and beta-subunits.

Interactions and regulation (reference wiring, genes placed by orthology)
Key: -> activation, -| inhibition, => induced expression, =| repressed expression, --- binding, -+- dissociation, ..> indirect effect, -/- lost interaction, ... state change.
COL1A2 group (COL1A2, COL1A1, COL2A1, COL4A3, COL4A4, COL4A2, COL4A1, COL4A5, COL4A6, COL6A2, COL6A3, COL6A1, COL9A2, COL9A3, COL9A1, 120304996 [COL6A], 120304932 [COL6A], 120304995 [COL6A]) -> the complex of ITGB1 + ITGA1
LAMC1 group (LAMC1, LAMB1, LAMA2, LAMA1, LAMA3, LAMA5, LAMA4, LAMB3, LAMB4, LAMC2, LAMC3, 120303027 [LAMB2], 120315900 [LAMB2]) -> the complex of ITGB1 + ITGA1
COL1A2 group -> the complex of ITGA2 + ITGB1
LAMC1 group -> the complex of ITGA2 + ITGB1
FN1 -> the complex of ITGA8 + ITGB1
VTN -> the complex of ITGA8 + ITGB1
TNC/TNN/TNR -> the complex of ITGA8 + ITGB1
the complex of NPNT + FREM1 + FRAS1 -> the complex of ITGA8 + ITGB1
VTN -> the complex of ITGAV + ITGB3
FN1 -> the complex of ITGAV + ITGB3
VWF -> the complex of ITGAV + ITGB3
SPP1 -> the complex of ITGAV + ITGB3
IBSP -> the complex of ITGAV + ITGB3
DMP1 -> the complex of ITGAV + ITGB3
120316038 [MEPE] -> the complex of ITGAV + ITGB3
COL1A2 group -> SDC1/SDC4
FN1 -> SDC1/SDC4
CHAD -> the complex of ITGA2 + ITGB1
LAMC1 group -> the complex of ITGA3 + ITGB1
RELN -> the complex of ITGA3 + ITGB1
THBS1 group (THBS1, THBS3, THBS2, THBS4, COMP) -> the complex of ITGA3 + ITGB1
COL1A2 group -> the complex of ITGA3 + ITGB1
TNC/TNN/TNR -> the complex of ITGA9 + ITGB1
SPP1 -> the complex of ITGA9 + ITGB1
COL1A2 group -> the complex of ITGA9 + ITGB1
LAMC1 group -> the complex of ITGA9 + ITGB1
TNC/TNN/TNR -> the complex of ITGAV + ITGB3
THBS1 group -> the complex of ITGAV + ITGB3
VTN -> the complex of ITGA2B + ITGB3
FN1 -> the complex of ITGA2B + ITGB3
VWF -> the complex of ITGA2B + ITGB3
THBS1 group -> the complex of ITGA2B + ITGB3
THBS1 group -> SDC1/SDC4
TNC/TNN/TNR -> SDC1/SDC4
LAMC1 group -> SV2C/SV2B/SV2A
FN1 -> the complex of ITGA3 + ITGB1
FN1 -> the complex of ITGA4 + ITGB1
SPP1 -> the complex of ITGA4 + ITGB1
COL1A2 group -> the complex of ITGA10 + ITGB1
COL1A2 group -> the complex of ITGA11 + ITGB1
FN1 -> the complex of ITGAV + ITGB1
VTN -> the complex of ITGAV + ITGB5
IBSP -> the complex of ITGAV + ITGB5
SPP1 -> the complex of ITGAV + ITGB5
FN1 -> the complex of ITGB6 + ITGAV
THBS1 group -> 120299801 [CD36]/120299802 [CD36]/120319129 [CD36]
VWF -> the complex of 120310710 [GP9]/120310716 [GP9] + GP1BB
FN1 -> the complex of ITGA5 + ITGB1
LAMC1 group -> the complex of ITGA6 + ITGB1
SPP1 -> the complex of ITGAV + ITGB1
VTN -> the complex of ITGAV + ITGB1
TNC/TNN/TNR -> the complex of ITGB6 + ITGAV
COL1A2 group -> the complex of ITGB8 + ITGAV
FN1 -> the complex of ITGB8 + ITGAV
LAMC1 group -> the complex of ITGB8 + ITGAV
LAMC1 group -> DAG1
AGRN -> DAG1
HSPG2 -> DAG1
LAMC1 group -> the complex of ITGA7 + ITGB1
FN1 -> the complex of ITGA4 + ITGB7
VTN -> the complex of ITGB8 + ITGAV
LAMC1 group -> the complex of ITGB4 + ITGA6
HMMR is linked to Hyaluronic acid via Hyaluronic acid

Genes
COL1A2 (120307150): collagen alpha-2(I) chain isoform X1 [K06236]
COL1A1 (120303516): collagen alpha-1(I) chain isoform X1 [K06236]
COL2A1 (120303322): collagen alpha-1(II) chain isoform X1 [K19719]
COL4A3 (120311435): collagen alpha-3(IV) chain [K06237]
COL4A4 (120311436): collagen alpha-4(IV) chain isoform X1 [K06237]
COL4A2 (120300407): collagen alpha-2(IV) chain [K06237]
COL4A1 (120300408): collagen alpha-1(IV) chain isoform X1 [K06237]
COL4A5 (120310373): collagen alpha-5(IV) chain isoform X1 [K06237]
COL4A6 (120310375): collagen alpha-6(IV) chain isoform X1 [K06237]
120304996: collagen alpha-6(VI) chain-like isoform X1 [K06238]
120304932: collagen alpha-6(VI) chain-like [K06238]
120304995: collagen alpha-6(VI) chain-like [K06238]
COL6A2 (120300357): collagen alpha-2(VI) chain isoform X1 [K06238]
COL6A3 (120300364): collagen alpha-3(VI) chain isoform X1 [K06238]
COL6A1 (120300380): collagen alpha-1(VI) chain [K06238]
COL9A2 (120301961): collagen alpha-2(IX) chain isoform X1 [K08131]
COL9A3 (120314758): collagen alpha-3(IX) chain isoform X1 [K08131]
COL9A1 (120309453): collagen alpha-1(IX) chain [K08131]
LAMA2 (120299635): laminin subunit alpha-2 isoform X1 [K05637]
LAMA1 (120306262): laminin subunit alpha-1 isoform X1 [K05637]
LAMA3 (120301406): laminin subunit alpha-3 isoform X1 [K06240]
LAMA5 (120309345): laminin subunit alpha-5 isoform X1 [K06240]
LAMA4 (120311569): laminin subunit alpha-4 [K06241]
LAMB1 (120313018): laminin subunit beta-1 [K05636]
120303027: laminin subunit beta-2-like [K06243]
120315900: laminin subunit beta-4-like isoform X1 [K06243]
LAMB3 (120316128): laminin subunit beta-3 [K06244]
LAMB4 (120313019): laminin subunit beta-4 isoform X1 [K06245]
LAMC1 (120314964): laminin subunit gamma-1 [K05635]
LAMC2 (120314965): laminin subunit gamma-2 [K06246]
LAMC3 (120308717): laminin subunit gamma-3 isoform X1 [K06247]
CHAD (120307748): chondroadherin [K06248]
RELN (120317294): reelin isoform X1 [K06249; EC 3.4.21.-]
THBS1 (120307674): thrombospondin-1 [K16857]
THBS3 (120317128): thrombospondin-3 [K04659]
THBS2 (120314045): thrombospondin-2 [K04659]
THBS4 (120303777): thrombospondin-4 [K04659]
COMP (120298118): cartilage oligomeric matrix protein [K04659]
FN1 (120307303): fibronectin isoform X1 [K05717]
SPP1 (120316052): osteopontin [K06250]
VTN (120319405): vitronectin [K06251]
TNC (120311449): tenascin isoform X1 [K06252]
TNN (120310279): tenascin-N [K06252]
TNR (120310303): tenascin-R [K06252]
NPNT (120308239): nephronectin isoform X1 [K06824]
FRAS1 (120296746): extracellular matrix protein FRAS1 isoform X1 [K23379]
FREM1 (120317250): FRAS1-related extracellular matrix protein 1 isoform X1 [K23380]
VWF (120296801): von Willebrand factor [K03900]
IBSP (120316044): bone sialoprotein 2 [K06253]
DMP1 (120316054): dentin matrix acidic phosphoprotein 1 [K23328]
120316038: uncharacterized protein LOC120316038 [K26442]
AGRN (120319241): agrin isoform X1 [K06254]
HSPG2 (120319186): basement membrane-specific heparan sulfate proteoglycan core protein isoform X1 [K06255]
ITGA1 (120313756): integrin alpha-1 [K06480]
ITGA2 (120313761): integrin alpha-2 [K06481]
ITGA2B (120302614): integrin alpha-IIb isoform X1 [K06476]
ITGA3 (120303491): integrin alpha-3 [K06482]
ITGA4 (120298608): integrin alpha-4 [K06483]
ITGA5 (120308545): integrin alpha-5 [K06484]
ITGA6 (120316325): integrin alpha-6 isoform X1 [K06485]
ITGA7 (120306220): integrin alpha-7 isoform X1 [K06583]
ITGA8 (120302747): integrin alpha-8 isoform X1 [K06584]
ITGA9 (120305284): integrin alpha-9 [K06585]
ITGA10 (120314886): integrin alpha-10 isoform X1 [K06586]
ITGA11 (120320142): integrin alpha-11 isoform X1 [K06587]
ITGAV (120310958): integrin alpha-V isoform X1 [K06487]
ITGB1 (120308266): integrin beta-1 isoform X1 [K05719]
ITGB3 (120302667): integrin beta-3 [K06493]
ITGB4 (120301143): integrin beta-4 isoform X1 [K06525]
ITGB5 (120299200): integrin beta-5 isoform X1 [K06588]
ITGB6 (120301313): integrin beta-6 isoform X1 [K06589]
ITGB7 (120302350): integrin beta-7 isoform X1 [K06590]
ITGB8 (120303155): integrin beta-8 isoform X1 [K06591]
SDC1 (120311392): syndecan-1 [K06257]
SDC4 (120311624): syndecan-4 [K16338]
SV2C (120317416): synaptic vesicle glycoprotein 2C isoform X1 [K06258]
SV2B (120315202): synaptic vesicle glycoprotein 2B [K06258]
SV2A (120296689): synaptic vesicle glycoprotein 2A isoform X1 [K06258]
120299801: platelet glycoprotein 4-like isoform X1 [K06259]
120299802: platelet glycoprotein 4-like [K06259]
120319129: platelet glycoprotein 4-like [K06259]
GP1BB (120303157): platelet glycoprotein Ib beta chain [K06262]
120310710: platelet glycoprotein IX-like [K06263]
120310716: platelet glycoprotein IX-like [K06263]
DAG1 (120304007): dystroglycan isoform X1 [K06265]
HMMR (120308136): hyaluronan mediated motility receptor isoform X1 [K06267]

Compounds on the reference map, across all species
Hyaluronic acid

Related pathways
Focal adhesion
